MapMan bin: Cellular respiration > tricarboxylic acid cycle > 2-oxoglutarate dehydrogenase complex
Species: Vanilla planifolia
Database: MapMan bin assignment (PLAZA 5.0)
Identifier: 2.3.4
Parent bin: Cellular respiration > tricarboxylic acid cycle
Child terms with annotated genes: Cellular respiration > tricarboxylic acid cycle > 2-oxoglutarate dehydrogenase complex > component E1 (3); Cellular respiration > tricarboxylic acid cycle > 2-oxoglutarate dehydrogenase complex > component E2 (3); Cellular respiration > tricarboxylic acid cycle > 2-oxoglutarate dehydrogenase complex > dihydrolipoamide dehydrogenase component E3 (2)

Cellular respiration > tricarboxylic acid cycle > 2-oxoglutarate dehydrogenase complex > component E1 (3):
HPP92_006234, HPP92_014317, HPP92_014316

Cellular respiration > tricarboxylic acid cycle > 2-oxoglutarate dehydrogenase complex > component E2 (3):
HPP92_000332, HPP92_003186, HPP92_028065

Cellular respiration > tricarboxylic acid cycle > 2-oxoglutarate dehydrogenase complex > dihydrolipoamide dehydrogenase component E3 (2):
HPP92_018273, HPP92_015251
